Organism: Rugamonas fusca. Proteins placed by automatic annotation (unreviewed entries).

Sub-pathway: L-tryptophan from chorismate
Step 1 of 5: anthranilate synthase (EC 4.1.3.27). Genes: trpE (H3H36_24380, A0A7W2EM70)
  chorismate + L-glutamine = anthranilate + pyruvate + L-glutamate + H(+) [RHEA:21732]
Step 2 of 5: anthranilate phosphoribosyltransferase (EC 2.4.2.18). Genes: trpD (H3H36_24370, A0A7W2EMA0)
  N-(5-phospho-beta-D-ribosyl)anthranilate + diphosphate = 5-phospho-alpha-D-ribose 1-diphosphate + anthranilate [RHEA:11768]
Step 3 of 5: phosphoribosylanthranilate isomerase (EC 5.3.1.24). Genes: trpF (H3H36_21240, A0A7W2ELB2)
  N-(5-phospho-beta-D-ribosyl)anthranilate = 1-(2-carboxyphenylamino)-1-deoxy-D-ribulose 5-phosphate [RHEA:21540]
Step 4 of 5: indole-3-glycerol-phosphate synthase (EC 4.1.1.48). Genes: trpC (H3H36_24360, A0A7W2EMI0)
  1-(2-carboxyphenylamino)-1-deoxy-D-ribulose 5-phosphate + H(+) = (1S,2R)-1-C-(indol-3-yl)glycerol 3-phosphate + CO2 + H2O [RHEA:23476]
Step 5 of 5: tryptophan synthase (EC 4.2.1.20). Genes: trpA (H3H36_21250, A0A7W2EL81), trpB (H3H36_21245, A0A7W2EL86)
  (1S,2R)-1-C-(indol-3-yl)glycerol 3-phosphate + L-serine = D-glyceraldehyde 3-phosphate + L-tryptophan + H2O [RHEA:10532]

Pathway: L-tryptophan biosynthesis (amino-acid biosynthesis) in Rugamonas fusca.
